Organism: Trifolium pratense
Source: MapMan bin assignment (PLAZA 5.0)

Genes assigned to this bin (1):
- TPR.G14725

MapMan bin: Protein translocation > endoplasmic reticulum > co-translational insertion system > accessory component Sec62
Identifier: 23.3.1.4
Parent bin: Protein translocation > endoplasmic reticulum > co-translational insertion system
